Organism: Rattus norvegicus (translated from human by orthology)
Evidence: text mining, prediction, high-throughput screens or automatic expansion of pathway diagrams; not curated as such by hand

Text-mined or predicted regulation:
A6HC66 regulates transcription of [this gene product] [HTRIdb, PAZAR, DoRothEA confidence D; PMID 19828020]
Sp1 (Transcription factor Sp1) induces transcription of [this gene product] [ExTRI; PMID 19007777]
Transcription factors without a cited paper, each regulates transcription of [this gene product]: A0A0A0MY02, A0A8I6AMA1, A6IUK8, Foxp2, Usf2 [ReMap, DoRothEA confidence D]; A0A8I5ZMQ8 [PAZAR, ReMap, DoRothEA confidence B]; Egr1 [ARACNe-GTEx, PAZAR, DoRothEA confidence D]; Foxa1, Foxp1, Runx1 [PAZAR, DoRothEA confidence D]; Rad21 [ENCODE-proximal]

Target: Adamts1
Identifier: F7FAV8